Dickeya zeae MS2

Carbohydrate-active enzymes of this genome, by CAZy family (locus or protein name [GenBank protein]).
Taxonomy ID: 204042
Lineage: cellular organisms; Bacteria; Pseudomonadati; Pseudomonadota; Gammaproteobacteria; Enterobacterales; Pectobacteriaceae; Dickeya
Glycoside Hydrolases (GH) in 38 proteins; GlycosylTransferases (GT) in 42 proteins; Polysaccharide Lyases (PL) in 16 proteins; Carbohydrate Esterases (CE) in 5 proteins; Carbohydrate-Binding Modules (CBM) in 9 proteins

GH1
  C1O30_12705 [AUQ25872.1]
  C1O30_17155 [AUQ26664.1]
  C1O30_02015 [AUQ23931.1]
GH2
  C1O30_07680 (LacZ) [AUQ24952.1]
GH3
  C1O30_13010 [AUQ25930.1]
  C1O30_09005 [AUQ25196.1]
  C1O30_08765 [AUQ25150.1]
GH5+CBM5
  C1O30_13580 [AUQ26034.1]
GH8
  C1O30_20545 [AUQ27285.1]
GH19
  C1O30_19180 [AUQ27039.1]
GH23
  C1O30_18180 [AUQ26858.1]
  C1O30_04665 [AUQ24407.1]
  C1O30_15395 [AUQ26360.1]
GH23+CBM50+CBM50
  C1O30_15770 [AUQ26423.1]
GH28
  C1O30_19785 [AUQ27150.1]
  C1O30_16710 [AUQ26579.1]
  C1O30_05710 [AUQ24605.1]
GH30
  C1O30_11050 [AUQ25578.1]
GH31
  C1O30_12980 [AUQ25924.1]
GH32
  C1O30_01865 [AUQ23901.1]
GH33
  C1O30_17610 [AUQ26749.1]
  C1O30_20680 [AUQ27312.1]
GH36
  C1O30_08105 [AUQ25031.1]
GH73
  C1O30_13425 (FlgJ) [AUQ26005.1]
GH77
  C1O30_19385 [AUQ27078.1]
GH102
  C1O30_04790 [AUQ24428.1]
GH103
  C1O30_11610 [AUQ25678.1]
  C1O30_03550 [AUQ24212.1]
GH104
  C1O30_13595 [AUQ26037.1]
GH105
  C1O30_16730 [AUQ26583.1]
  C1O30_17490 [AUQ26727.1]
  C1O30_11870 [AUQ25728.1]
GH186
  C1O30_13185 (MdoG) [AUQ27569.1]
GHnc
  C1O30_07565 [AUQ27503.1]
  C1O30_03865 [AUQ24261.1]
  C1O30_13060 [AUQ25940.1]
GT1
  C1O30_07295 [AUQ24891.1]
  C1O30_13660 [AUQ26045.1]
GT2
  C1O30_02615 [AUQ24045.1]
  C1O30_00830 [AUQ23721.1]
  C1O30_13180 [AUQ25961.1]
  C1O30_06620 [AUQ24770.1]
  C1O30_06650 [AUQ24776.1]
  C1O30_21235 [AUQ27413.1]
  C1O30_20565 (BcsA) [AUQ27289.1]
  C1O30_08725 [AUQ25143.1]
GT4
  C1O30_03305 [AUQ24167.1]
  C1O30_00855 [AUQ23725.1]
  C1O30_00840 [AUQ23722.1]
  C1O30_02625 [AUQ24047.1]
  C1O30_06615 [AUQ24769.1]
  C1O30_02620 [AUQ24046.1]
  C1O30_03310 [AUQ24168.1]
  C1O30_06605 [AUQ24767.1]
  C1O30_06610 [AUQ24768.1]
GT5
  C1O30_19440 [AUQ27088.1]
GT9
  C1O30_00845 [AUQ23723.1]
  C1O30_00870 [AUQ23728.1]
  C1O30_00860 (RfaQ) [AUQ23726.1]
  C1O30_00865 [AUQ23727.1]
GT19
  C1O30_04965 [AUQ24461.1]
GT26
  C1O30_19705 [AUQ27134.1]
GT28
  C1O30_17775 (MurG) [AUQ26781.1]
GT30
  C1O30_00835 [AUQ27443.1]
GT35
  C1O30_19390 [AUQ27079.1]
  C1O30_19435 [AUQ27087.1]
GT41
  C1O30_13320 [AUQ27571.1]
GT51
  C1O30_01705 [AUQ23871.1]
  C1O30_19295 [AUQ27061.1]
  C1O30_15635 (MrcB) [AUQ26399.1]
GT56
  C1O30_19715 [AUQ27136.1]
GT81
  C1O30_10715 [AUQ25519.1]
GT83
  C1O30_21250 [AUQ27416.1]
GT119
  C1O30_06040 [AUQ24668.1]
  C1O30_17780 [AUQ26782.1]
GT120
  C1O30_19710 [AUQ27135.1]
GT121
  C1O30_00850 [AUQ23724.1]
GTnc
  C1O30_06660 [AUQ24778.1]
PL1
  C1O30_19210 [AUQ27045.1]
  C1O30_02835 [AUQ24087.1]
  C1O30_19215 [AUQ27046.1]
  C1O30_15350 [AUQ26352.1]
  C1O30_19205 [AUQ27044.1]
  C1O30_15345 [AUQ26351.1]
  C1O30_15355 [AUQ26353.1]
PL2
  C1O30_11330 [AUQ25627.1]
PL3
  C1O30_14580 [AUQ26210.1]
  C1O30_11110 [AUQ25590.1]
PL4
  C1O30_10600 [AUQ25496.1]
PL9
  C1O30_13585 [AUQ26035.1]
  C1O30_09885 [AUQ25362.1]
  C1O30_21105 [AUQ27389.1]
PL22
  C1O30_11440 [AUQ25649.1]
PL38
  C1O30_01710 [AUQ23872.1]
CE4
  C1O30_16445 [AUQ26538.1]
CE8
  C1O30_15365 [AUQ26355.1]
CE9
  C1O30_06185 [AUQ24690.1]
CE11
  C1O30_17750 (LpxC) [AUQ26776.1]
CE12
  C1O30_15360 [AUQ26354.1]
CBM48+GH13
  C1O30_19450 [AUQ27090.1]
CBM50
  C1O30_10140 [AUQ25410.1]
  C1O30_16630 [AUQ26564.1]
CBM50+CBM50
  C1O30_18365 [AUQ26894.1]
CBM63
  C1O30_10775 [AUQ27536.1]
CBM108
  C1O30_09035 [AUQ25202.1]
CBMnc+GH13
  C1O30_19455 [AUQ27091.1]